A KEGG organism pathway
Organism: Zymoseptoria tritici (Eukaryotes > Fungi > Ascomycetes > Dothideomycetes)
The steps and any description are KEGG's general ones. This genome's genes are matched to them by orthology.

[Reactions]
* GM2 => GM3. GM2 + H2O <=> GM3 + N-Acetyl-D-galactosamine (R06004, EC 3.2.1.52). Catalysed by hexosaminidase: NAG1 (MYCGRDRAFT_100496).

[Other genes on the map]
* MYCGRDRAFT_51270: hypothetical protein [K03372; EC 2.3.1.-]

This pathway is Glycosphingolipid biosynthesis - ganglio series - Zymoseptoria tritici.
KEGG pathway ztr00604
Class: Metabolism > Glycan biosynthesis and metabolism
